Organism: Rattus norvegicus (translated from human by orthology)

Regulation collected from pathway and interaction resources:
1. Foxp3 regulates transcription of [this gene product] [HTRIdb; PMID 20554955]

Target: A6IV67
Identifier: A6IV67